Carnitine biosynthesis in Aspergillus fumigatiaffinis

Class: Amine and polyamine biosynthesis. Proteins placed by automatic annotation (unreviewed entries).

Other members. Genes: CNMCM6805_009911 (A0A8H4HFV8)
